# Protein biosynthesis > ribosome biogenesis > rRNA biosynthesis > ITS2 rRNA removal > polynucleotide kinase (GRC3)

Organism: Sequoiadendron giganteum
Source: MapMan bin assignment (PLAZA 5.0)

Genes assigned to this bin (1):
- SEGI_00948

Identifier: 17.1.1.9.2
Parent bin: Protein biosynthesis > ribosome biogenesis > rRNA biosynthesis > ITS2 rRNA removal
